Organism: Amycolatopsis rhizosphaerae. Proteins placed by automatic annotation (unreviewed entries).

Member: aldose 1-epimerase (EC 5.1.3.3). Genes: FNH05_05305 (A0A558DE90)
  alpha-D-glucose = beta-D-glucose [RHEA:10264]

Pathway: hexose metabolism (carbohydrate metabolism) in Amycolatopsis rhizosphaerae.
